S-adenosyl-L-methionine biosynthesis in Cryobacterium serini

Class: Amino-acid biosynthesis. Proteins placed by automatic annotation (unreviewed entries).

Sub-pathway: S-adenosyl-L-methionine from L-methionine
Step 1 of 1: methionine adenosyltransferase (EC 2.5.1.6). Genes: metK (E3T51_07295, A0A4R9BQT3)
  L-methionine + ATP + H2O = S-adenosyl-L-methionine + phosphate + diphosphate [RHEA:21080]
